Organism: Candidatus Macondimonas diazotrophica. Proteins placed by automatic annotation (unreviewed entries).

Other members. Genes: E4680_02760 (A0A4Z0FBS0)

Pathway: alginate biosynthesis (glycan biosynthesis) in Candidatus Macondimonas diazotrophica.
